# Peptidoglycan biosynthesis - Phaeobacter porticola
KEGG pathway php00550
Organism: Phaeobacter porticola (Prokaryotes > Bacteria > Alphaproteobacteria > Phaeobacter)
The steps and any description are KEGG's general ones. This genome's genes are matched to them by orthology.
Class: Metabolism > Glycan biosynthesis and metabolism

## Reactions
- UDP-N-acetyl-alpha-D-glucosamine => UDP-N-acetyl-3-(1-carboxyvinyl)-D-glucosamine. Phosphoenolpyruvate + UDP-N-acetyl-alpha-D-glucosamine <=> UDP-N-acetyl-3-(1-carboxyvinyl)-D-glucosamine + Orthophosphate (R00660, EC 2.5.1.7). Catalysed by UDP-N-acetylglucosamine 1-carboxyvinyltransferase: murA (PhaeoP97_03119).
- UDP-N-acetyl-3-(1-carboxyvinyl)-D-glucosamine => UDP-N-acetylmuramate. UDP-N-acetylmuramate + NAD+ <=> UDP-N-acetyl-3-(1-carboxyvinyl)-D-glucosamine + NADH + H+ (R03191, EC 1.3.1.98). Catalysed by UDP-N-acetylmuramate dehydrogenase: murB (PhaeoP97_00933).
- UDP-N-acetylmuramate => UDP-N-acetylmuramoyl-L-alanine. ATP + UDP-N-acetylmuramate + L-Alanine <=> ADP + Orthophosphate + UDP-N-acetylmuramoyl-L-alanine (R03193, EC 6.3.2.8). Catalysed by UDP-N-acetylmuramate--alanine ligase: murC (PhaeoP97_00930).
- UDP-N-acetylmuramoyl-L-alanine => UDP-N-acetylmuramoyl-L-alanyl-D-glutamate. ATP + UDP-N-acetylmuramoyl-L-alanine + D-Glutamate <=> ADP + Orthophosphate + UDP-N-acetylmuramoyl-L-alanyl-D-glutamate (R02783, EC 6.3.2.9). Catalysed by UDP-N-acetylmuramoylalanine--D-glutamate ligase: murD (PhaeoP97_00923).
- UDP-N-acetylmuramoyl-L-alanyl-gamma-D-glutamyl-L-lysine + D-Alanyl-D-alanine => UDPMurNAc(oyl-L-Ala-D-gamma-Glu-L-Lys-D-Ala-D-Ala). ATP + UDP-N-acetylmuramoyl-L-alanyl-gamma-D-glutamyl-L-lysine + D-Alanyl-D-alanine <=> ADP + Orthophosphate + UDPMurNAc(oyl-L-Ala-D-gamma-Glu-L-Lys-D-Ala-D-Ala) (R04573, EC 6.3.2.10). Catalysed by UDP-N-acetylmuramoyl-tripeptide--D-alanyl-D-alanine ligase: murF (PhaeoP97_00920).
- UDPMurNAc(oyl-L-Ala-D-gamma-Glu-L-Lys-D-Ala-D-Ala) + di-trans,poly-cis-Undecaprenyl phosphate => MurAc(oyl-L-Ala-D-gamma-Glu-L-Lys-D-Ala-D-Ala)-diphospho-undecaprenol. UDPMurNAc(oyl-L-Ala-D-gamma-Glu-L-Lys-D-Ala-D-Ala) + di-trans,poly-cis-Undecaprenyl phosphate <=> UMP + MurAc(oyl-L-Ala-D-gamma-Glu-L-Lys-D-Ala-D-Ala)-diphospho-undecaprenol (R05629, EC 2.7.8.13). Catalysed by phospho-N-acetylmuramoyl-pentapeptide-transferase: mraY (PhaeoP97_00921).
- MurAc(oyl-L-Ala-D-gamma-Glu-L-Lys-D-Ala-D-Ala)-diphospho-undecaprenol => Undecaprenyl-diphospho-N-acetylmuramoyl-(N-acetylglucosamine)-L-alanyl-gamma-D-glutamyl-L-lysyl-D-alanyl-D-alanine. MurAc(oyl-L-Ala-D-gamma-Glu-L-Lys-D-Ala-D-Ala)-diphospho-undecaprenol + UDP-N-acetyl-alpha-D-glucosamine <=> Undecaprenyl-diphospho-N-acetylmuramoyl-(N-acetylglucosamine)-L-alanyl-gamma-D-glutamyl-L-lysyl-D-alanyl-D-alanine + UDP (R05662, EC 2.4.1.227). Catalysed by UDP-N-acetylglucosamine--N-acetylmuramyl-(pentapeptide) pyrophosphoryl-undecaprenol N-acetylglucosamine transferase: murG (PhaeoP97_00929).
- UDP-N-acetylmuramoyl-L-alanyl-D-glutamate => UDP-N-acetylmuramoyl-L-alanyl-gamma-D-glutamyl-meso-2,6-diaminopimelate. ATP + UDP-N-acetylmuramoyl-L-alanyl-D-glutamate + meso-2,6-Diaminoheptanedioate <=> ADP + Orthophosphate + UDP-N-acetylmuramoyl-L-alanyl-gamma-D-glutamyl-meso-2,6-diaminopimelate (R02788, EC 6.3.2.13). Catalysed by UDP-N-acetylmuramoyl-L-alanyl-D-glutamate--2,6-diaminopimelate ligase: murE (PhaeoP97_00919).
- UDP-N-acetylmuramoyl-L-alanyl-gamma-D-glutamyl-meso-2,6-diaminopimelate + D-Alanyl-D-alanine => UDP-N-acetylmuramoyl-L-alanyl-D-glutamyl-6-carboxy-L-lysyl-D-alanyl-D-alanine. ATP + UDP-N-acetylmuramoyl-L-alanyl-gamma-D-glutamyl-meso-2,6-diaminopimelate + D-Alanyl-D-alanine <=> ADP + Orthophosphate + UDP-N-acetylmuramoyl-L-alanyl-D-glutamyl-6-carboxy-L-lysyl-D-alanyl-D-alanine (R04617, EC 6.3.2.10). Catalysed by UDP-N-acetylmuramoyl-tripeptide--D-alanyl-D-alanine ligase: murF.
- UDP-N-acetylmuramoyl-L-alanyl-D-glutamyl-6-carboxy-L-lysyl-D-alanyl-D-alanine + di-trans,poly-cis-Undecaprenyl phosphate => Undecaprenyl-diphospho-N-acetylmuramoyl-L-alanyl-D-glutamyl-meso-2,6-diaminopimeloyl-D-alanyl-D-alanine. UDP-N-acetylmuramoyl-L-alanyl-D-glutamyl-6-carboxy-L-lysyl-D-alanyl-D-alanine + di-trans,poly-cis-Undecaprenyl phosphate <=> UMP + Undecaprenyl-diphospho-N-acetylmuramoyl-L-alanyl-D-glutamyl-meso-2,6-diaminopimeloyl-D-alanyl-D-alanine (R05630, EC 2.7.8.13). Catalysed by phospho-N-acetylmuramoyl-pentapeptide-transferase: mraY.
- Undecaprenyl-diphospho-N-acetylmuramoyl-L-alanyl-D-glutamyl-meso-2,6-diaminopimeloyl-D-alanyl-D-alanine => Undecaprenyl-diphospho-N-acetylmuramoyl-(N-acetylglucosamine)-L-alanyl-D-glutamyl-meso-2,6-diaminopimeloyl-D-alanyl-D-alanine. Undecaprenyl-diphospho-N-acetylmuramoyl-L-alanyl-D-glutamyl-meso-2,6-diaminopimeloyl-D-alanyl-D-alanine + UDP-N-acetyl-alpha-D-glucosamine <=> Undecaprenyl-diphospho-N-acetylmuramoyl-(N-acetylglucosamine)-L-alanyl-D-glutamyl-meso-2,6-diaminopimeloyl-D-alanyl-D-alanine + UDP (R05032, EC 2.4.1.227). Catalysed by UDP-N-acetylglucosamine--N-acetylmuramyl-(pentapeptide) pyrophosphoryl-undecaprenol N-acetylglucosamine transferase: murG.
- UDP-N-acetyl-3-(1-carboxyvinyl)-D-glucosamine => UDP-N-acetylmuramate. UDP-N-acetylmuramate + NADP+ <=> UDP-N-acetyl-3-(1-carboxyvinyl)-D-glucosamine + NADPH + H+ (R03192, EC 1.3.1.98). Catalysed by UDP-N-acetylmuramate dehydrogenase: murB.
- D-Alanine <=> D-Alanyl-D-alanine. ATP + 2 D-Alanine <=> ADP + Orthophosphate + D-Alanyl-D-alanine (R01150, EC 6.3.2.4). Catalysed by D-alanine-D-alanine ligase: ddl (PhaeoP97_00935).
- trans,trans-Farnesyl diphosphate => di-trans,poly-cis-Undecaprenyl diphosphate. trans,trans-Farnesyl diphosphate + 8 Isopentenyl diphosphate <=> di-trans,poly-cis-Undecaprenyl diphosphate + 8 Diphosphate (R06447, EC 2.5.1.31). Catalysed by undecaprenyl diphosphate synthase: uppS (PhaeoP97_01419).
- di-trans,poly-cis-Undecaprenyl diphosphate => di-trans,poly-cis-Undecaprenyl phosphate. di-trans,poly-cis-Undecaprenyl diphosphate + H2O <=> di-trans,poly-cis-Undecaprenyl phosphate + Orthophosphate (R05627, EC 3.6.1.27). Catalysed by undecaprenyl-diphosphatase: uppP (PhaeoP97_03337).

## Other genes on the map
- PhaeoP97_03334: monofunctional biosynthetic peptidoglycan transglycosylase [K03814; EC 2.4.99.28]
- mrcA (PhaeoP97_02029): penicillin-binding protein 1A MrcA [K05366; EC 2.4.99.28, 3.4.16.4]
- PhaeoP97_00096: penicillin-binding protein 1C [K05367; EC 2.4.99.28]
- ftsw (PhaeoP97_00928): cell division protein ftsW [K03588; EC 2.4.99.28]
- mrdB (PhaeoP97_02597): rod shape-determining protein rodA [K05837; EC 2.4.99.28]
- mrdA (PhaeoP97_02596): penicillin-binding protein 2 [K05515; EC 3.4.16.4]
- PhaeoP97_00918: putative peptidoglycan synthetase [K03587; EC 3.4.16.4]
- PhaeoP97_00503: putative D-alanyl-D-alanine carboxypeptidase [K07258; EC 3.4.16.4]
- PhaeoP97_02518: D-alanyl-D-alanine carboxypeptidase [K07258; EC 3.4.16.4]
- PhaeoP97_02569: putative D-alanyl-D-alanine carboxypeptidase [K07259; EC 3.4.16.4, 3.4.21.-]
